DNA replication in Desulfoluna butyratoxydans

Class: Genetic information processing. Proteins placed by automatic annotation (unreviewed entries).

Member: ribonucleoside-diphosphate reductase (EC 1.17.4.1). Genes: MSL71_8800 (A0A4U8YNM1)
  a 2'-deoxyribonucleoside 5'-diphosphate + [thioredoxin]-disulfide + H2O = a ribonucleoside 5'-diphosphate + [thioredoxin]-dithiol [RHEA:23252]
